A KEGG organism pathway
Organism: Crassaminicella thermophila (Prokaryotes > Bacteria > Clostridia > Crassaminicella)
Genes are placed on KEGG's reference pathway by orthology. The organism may not use every step.

[Reaction sequence 1 (genes listed for only part of it)]
1. Oxaloacetate + Acetyl-CoA <=> Citrate. Citrate + CoA <=> Acetyl-CoA + H2O + Oxaloacetate (R00351, EC 2.3.3.5). Catalysed by 2-methylcitrate synthase: FQB35_02975.
2. Citrate <=> Isocitrate. Reaction R01325 then R01900 or R01324. No gene is listed for this step.
3. Isocitrate <=> 2-Oxoglutarate. Isocitrate + NAD+ <=> 2-Oxoglutarate + CO2 + NADH + H+ (R00709, EC 1.1.1.41). Catalysed by isocitrate dehydrogenase (NAD+): FQB35_02980.

[Reaction sequence 2 (genes listed for only part of it)]
1. Acetyl-CoA + Oxaloacetate <=> Citrate. Reaction R00351 (FQB35_02975), as in step 1 of reaction sequence 1.
2. Citrate <=> Isocitrate. Reaction R01325 then R01900 or R01324. No gene is listed for this step.
3. Isocitrate <=> 2-Oxoglutarate. Reaction R00709 (FQB35_02980), as in step 3 of reaction sequence 1.
4. 2-Oxoglutarate + Enzyme N6-(lipoyl)lysine => [Dihydrolipoyllysine-residue succinyltransferase] S-succinyldihydrolipoyllysine. Reaction R00621 then R03316 or R01700. No gene is listed for this step.
5. [Dihydrolipoyllysine-residue succinyltransferase] S-succinyldihydrolipoyllysine <=> Succinyl-CoA + Enzyme N6-(dihydrolipoyl)lysine. Reaction R02570. No gene is listed for this step.
6. Enzyme N6-(dihydrolipoyl)lysine <=> Enzyme N6-(lipoyl)lysine. Enzyme N6-(dihydrolipoyl)lysine + NAD+ <=> Enzyme N6-(lipoyl)lysine + NADH + H+ (R07618, EC 1.8.1.4). Catalysed by dihydrolipoyl dehydrogenase: lpdA (FQB35_02735), FQB35_12375.
Alternative to steps 4-5: 2-Oxoglutarate <=> Succinyl-CoA. 2 Reduced ferredoxin + Succinyl-CoA + CO2 + 2 H+ <=> 2 Oxidized ferredoxin + 2-Oxoglutarate + CoA (R01197, EC 1.2.7.11, 1.2.7.3). Catalysed by 2-oxoglutarate/2-oxoacid ferredoxin oxidoreductase subunit alpha: FQB35_07255, vorB (FQB35_12935); 2-oxoglutarate/2-oxoacid ferredoxin oxidoreductase subunit beta: FQB35_07250, FQB35_12930; 2-oxoglutarate ferredoxin oxidoreductase subunit delta: FQB35_07260; 2-oxoglutarate ferredoxin oxidoreductase subunit gamma: FQB35_07245, FQB35_12925.
7. Succinyl-CoA <=> Succinate. Succinyl-CoA + Acetate <=> Acetyl-CoA + Succinate (R10343, EC 2.8.3.18). Catalysed by succinyl-CoA:acetate CoA-transferase: FQB35_01245, FQB35_02655, FQB35_14180.
8. Succinate <=> Fumarate. Reaction R02164. No gene is listed for this step.
9. Fumarate <=> (S)-Malate. (S)-Malate <=> Fumarate + H2O (R01082, EC 4.2.1.2). Catalysed by fumarate hydratase subunit alpha: FQB35_01215; fumarate hydratase subunit beta: FQB35_01220.
10. (S)-Malate => Oxaloacetate. Reaction R00342 or R00361. No gene is listed for this step.

[Further reactions]
Pyruvate <=> Acetyl-CoA. 2 Reduced ferredoxin + Acetyl-CoA + CO2 + 2 H+ <=> 2 Oxidized ferredoxin + Pyruvate + CoA (R01196, EC 1.2.7.1, 1.2.7.11). Catalysed by 2-oxoglutarate/2-oxoacid ferredoxin oxidoreductase subunit alpha: FQB35_07255, vorB; 2-oxoglutarate/2-oxoacid ferredoxin oxidoreductase subunit beta: FQB35_07250, FQB35_12930; pyruvate-ferredoxin/flavodoxin oxidoreductase: nifJ (FQB35_00095), nifJ (FQB35_14655).
Pyruvate => Oxaloacetate. ATP + Pyruvate + HCO3- <=> ADP + Orthophosphate + Oxaloacetate (R00344, EC 6.4.1.1). Catalysed by pyruvate carboxylase: FQB35_04285.

Name of this pathway: Citrate cycle (TCA cycle) - Crassaminicella thermophila
KEGG pathway crs00020
Class: Metabolism > Carbohydrate metabolism

[Modules complete in this genome]
Citrate cycle, first carbon oxidation, oxaloacetate => 2-oxoglutarate (M00010)
Pyruvate oxidation, pyruvate => acetyl-CoA (M00307)
